MapMan bin: Nucleotide metabolism > pyrimidines
Species: Davidia involucrata
Database: MapMan bin assignment (PLAZA 5.0)
Identifier: 6.2
Parent bin: Nucleotide metabolism
Child terms with annotated genes: Nucleotide metabolism > pyrimidines > de novo biosynthesis (12); Nucleotide metabolism > pyrimidines > salvage pathway (7); Nucleotide metabolism > pyrimidines > phosphotransfers (7); Nucleotide metabolism > pyrimidines > catabolism (17)

Nucleotide metabolism > pyrimidines > de novo biosynthesis (12):
- Dinv40788
- Dinv42445
- Dinv09929
- Dinv05184
- Dinv32798
- Dinv04937
- Dinv22241
- Dinv17644
- Dinv25387
- Dinv05289
- Dinv10068
- Dinv32034

Nucleotide metabolism > pyrimidines > salvage pathway (7):
- Dinv10367
- Dinv15449
- Dinv25667
- Dinv33419
- Dinv35555
- Dinv37132
- Dinv40890

Nucleotide metabolism > pyrimidines > phosphotransfers (7):
Dinv11326, Dinv22963, Dinv24321, Dinv28552, Dinv32642, Dinv43580, Dinv44007

Nucleotide metabolism > pyrimidines > catabolism (17):
- Dinv03447
- Dinv03812
- Dinv05998
- Dinv06042
- Dinv12250
- Dinv15025
- Dinv21872
- Dinv21968
- Dinv22149
- Dinv24147
- Dinv25296
- Dinv32123
- Dinv35444
- Dinv36161
- Dinv36756
- Dinv42087
- Dinv42311
